A KEGG organism pathway
Organism: Macaca thibetana thibetana (Pere David's macaque) (Eukaryotes > Animals > Mammals > Primates)
The steps and any description are KEGG's general ones. This genome's genes are matched to them by orthology.

Genes:
- 126947367: 18S ribosomal RNA [K01979]
- 126934488: 5S ribosomal RNA [K01981]
- 126941567: 5S ribosomal RNA [K01981]
- 126943901: 5S ribosomal RNA [K01981]
- 126943932: 5S ribosomal RNA [K01981]
- 126944000: 5S ribosomal RNA [K01981]
- 126944054: 5S ribosomal RNA [K01981]
- 126944074: 5S ribosomal RNA [K01981]
- 126944078: 5S ribosomal RNA [K01981]
- 126944083: 5S ribosomal RNA [K01981]
- 126944090: 5S ribosomal RNA [K01981]
- 126944098: 5S ribosomal RNA [K01981]
- 126944107: 5S ribosomal RNA [K01981]
- 126944138: 5S ribosomal RNA [K01981]
- 126944172: 5S ribosomal RNA [K01981]
- 126944198: 5S ribosomal RNA [K01981]
- 126944253: 5S ribosomal RNA [K01981]
- 126944627: 5S ribosomal RNA [K01981]
- 126945200: 5S ribosomal RNA [K01981]
- 126945710: 5S ribosomal RNA [K01981]
- 126946942: 5S ribosomal RNA [K01981]
- 126947306: 28S ribosomal RNA [K01982]
- 126947368: 28S ribosomal RNA [K01982]
- 126939991: 5.8S ribosomal RNA [K01986]
- 126947305: 5.8S ribosomal RNA [K01986]
- 126947365: 5.8S ribosomal RNA [K01986]
- 126947366: 5.8S ribosomal RNA [K01986]
- MRPL1 (126954868): large subunit ribosomal protein L1 [K02863]
- 126934217: 60S ribosomal protein L10a-like [K02865]
- MRPL11 (126935422): large subunit ribosomal protein L11 [K02867]
- 126941202: LOW QUALITY PROTEIN: 60S ribosomal protein L11-like [K02868]
- 126934702: 60S ribosomal protein L12-like [K02870]
- RPL13 (126943887): large subunit ribosomal protein L13e [K02873]
- MRPL14 (126952432): large subunit ribosomal protein L14 [K02874]
- MRPL15 (126961424): large subunit ribosomal protein L15 [K02876]
- MRPL16 (126935501): large subunit ribosomal protein L16 [K02878]
- MRPL17 (126935247): large subunit ribosomal protein L17 [K02879]
- 126933427: large subunit ribosomal protein L17e [K02880]
- 126935241: large subunit ribosomal protein L17e [K02880]
- 126939059: large subunit ribosomal protein L17e [K02880]
- RPL17 (126941323): large subunit ribosomal protein L17e [K02880]
- 126944758: large subunit ribosomal protein L17e [K02880]
- 126948293: large subunit ribosomal protein L17e [K02880]
- 126948392: large subunit ribosomal protein L17e [K02880]
- 126949847: large subunit ribosomal protein L17e [K02880]
- 126953307: large subunit ribosomal protein L17e [K02880]
- 126954891: large subunit ribosomal protein L17e [K02880]
- 126958002: large subunit ribosomal protein L17e [K02880]
- 126957887: 60S ribosomal protein L18-like [K02883]
- MRPL2 (126952413): large subunit ribosomal protein L2 [K02886]
- MRPL20 (126952287): large subunit ribosomal protein L20 [K02887]
- MRPL21 (126935969): large subunit ribosomal protein L21 [K02888]
- 126941207: 60S ribosomal protein L21-like [K02889]
- 126953305: 60S ribosomal protein L21-like [K02889]
- 126961579: 60S ribosomal protein L21-like [K02889]
- MRPL22 (126956751): large subunit ribosomal protein L22 [K02890]
- 126954354: 60S ribosomal protein L22-like [K02891]
- 126959889: 60S ribosomal protein L22-like [K02891]
- MRPL23 (126935871): 39S ribosomal protein L23, mitochondrial [K02892]
- 126949173: 60S ribosomal protein L23a-like [K02893]
- 126932970: 60S ribosomal protein L26-like [K02898]
- MRPL27 (126939628): large subunit ribosomal protein L27 [K02899]
- RPL27A (126935256): 60S ribosomal protein L27a [K02900]
- 126951050: 60S ribosomal protein L27-like [K02901]
- MRPL28 (126944872): large subunit ribosomal protein L28 [K02902]
- 126943250: large subunit ribosomal protein L28e [K02903]
- 126938403: 60S ribosomal protein L29-like [K02905]
- RPL29 (126948733): 60S ribosomal protein L29 [K02905]
- MRPL3 (126947232): large subunit ribosomal protein L3 [K02906]
- MRPL30 (126934340): large subunit ribosomal protein L30 [K02907]
- 126944092: 60S ribosomal protein L31-like [K02910]
- 126948370: 60S ribosomal protein L31-like [K02910]
- 126956507: 60S ribosomal protein L31-like [K02910]
- MRPL32 (126950182): large subunit ribosomal protein L32 [K02911]
- RPL32 (126949078): 60S ribosomal protein L32 [K02912]
- 126959616: 60S ribosomal protein L32-like [K02912]
- 126932257: 39S ribosomal protein L33, mitochondrial [K02913]
- MRPL34 (126942354): large subunit ribosomal protein L34 [K02914]
- 126944091: 60S ribosomal protein L34-like [K02915]
- 126945675: 60S ribosomal protein L34-like [K02915]
- MRPL35 (126933425): large subunit ribosomal protein L35 [K02916]
- RPL35A (126947939): 60S ribosomal protein L35a isoform X1 [K02917]
- 126930939: 60S ribosomal protein L35-like [K02918]
- MRPL36 (126957432): large subunit ribosomal protein L36 [K02919]
- 126936937: 60S ribosomal protein L36-like [K02920]
- 126956580: 60S ribosomal protein L36-like [K02920]
- 126958747: 60S ribosomal protein L36-like [K02920]
- RPL37A (126932450): 60S ribosomal protein L37a [K02921]
- 126941180: 60S ribosomal protein L37a-like [K02921]
- 126954784: 60S ribosomal protein L37a [K02921]
- 126942129: 60S ribosomal protein L37-like [K02922]
- 126946196: 60S ribosomal protein L37-like [K02922]
- 126953698: 60S ribosomal protein L37-like [K02922]
- 126955054: 60S ribosomal protein L37-like [K02922]
- 126955331: 60S ribosomal protein L37-like [K02922]
- RPL37 (126956454): 60S ribosomal protein L37 [K02922]
- 126962355: 60S ribosomal protein L37-like [K02922]
- 126944353: 60S ribosomal protein L39-like [K02924]
- 126944790: 60S ribosomal protein L39-like [K02924]
- 126932759: 60S ribosomal protein L3-like [K02925]
- RPL3L (126944663): 60S ribosomal protein L3-like isoform X1 [K02925]
- MRPL4 (126942712): large subunit ribosomal protein L4 [K02926]
- UBA52 (126942358): ubiquitin-large subunit ribosomal protein L40e [K02927]
- 126943071: ubiquitin-large subunit ribosomal protein L40e [K02927]
- 126948905: ubiquitin-large subunit ribosomal protein L40e [K02927]
- 126951398: ubiquitin-large subunit ribosomal protein L40e [K02927]
- 126954710: ubiquitin-large subunit ribosomal protein L40e [K02927]
- RPL41 (126939824): large subunit ribosomal protein L41e [K02928]
- 126930257: 60S ribosomal protein L36a-like [K02929]
- 126934345: 60S ribosomal protein L36a-like [K02929]
- 126962999: 60S ribosomal protein L5-like [K02932]
- RPL5 (126964134): 60S ribosomal protein L5 [K02932]
- MRPL12 (126939123): large subunit ribosomal protein L7/L12 [K02935]
- 126931162: 60S ribosomal protein L7a-like [K02936]
- 126931773: 60S ribosomal protein L7a-like [K02936]
- 126932778: 60S ribosomal protein L7a-like [K02936]
- RPL7A (126937068): 60S ribosomal protein L7a [K02936]
- 126937595: 60S ribosomal protein L7a-like [K02936]
- 126940176: 60S ribosomal protein L7a-like [K02936]
- 126943498: 60S ribosomal protein L7a-like [K02936]
- 126944725: 60S ribosomal protein L7a-like [K02936]
- 126945719: 60S ribosomal protein L7a-like [K02936]
- 126947030: 60S ribosomal protein L7a-like [K02936]
- 126950743: 60S ribosomal protein L7a-like [K02936]
- 126955764: 60S ribosomal protein L7a-like [K02936]
- 126957991: 60S ribosomal protein L7a-like [K02936]
- 126962451: 60S ribosomal protein L7a-like [K02936]
- 126962806: 60S ribosomal protein L7a-like [K02936]
- 126963084: 60S ribosomal protein L7a [K02936]
- RPL8 (126960992): large subunit ribosomal protein L8e [K02938]
- MRPL9 (126934462): large subunit ribosomal protein L9 [K02939]
- RPLP0 (126930664): 60S acidic ribosomal protein P0 [K02941]
- 126930814: 60S acidic ribosomal protein P0-like [K02941]
- 126932837: 60S acidic ribosomal protein P0-like [K02941]
- 126939458: 60S acidic ribosomal protein P1-like [K02942]
- 126942124: 60S acidic ribosomal protein P1-like [K02942]
- 126957628: 60S acidic ribosomal protein P1-like [K02942]
- 126936849: 40S ribosomal protein S10-like [K02947]
- 126958742: 40S ribosomal protein S10-like [K02947]
- 126960989: 40S ribosomal protein S10-like [K02947]
- MRPS11 (126958928): small subunit ribosomal protein S11 [K02948]
- MRPS12 (126942113): small subunit ribosomal protein S12 [K02950]
- 126934766: 40S ribosomal protein S13-like [K02953]
- 126959290: 40S ribosomal protein S13-like [K02953]
- MRPS14 (126941090): small subunit ribosomal protein S14 [K02954]
- RPS14 (126956616): 40S ribosomal protein S14 [K02955]
- MRPS15 (126960755): small subunit ribosomal protein S15 [K02956]
- 126941463: 40S ribosomal protein S15-like [K02958]
- MRPS16 (126962473): small subunit ribosomal protein S16 [K02959]
- 126945881: 28S ribosomal protein S17, mitochondrial-like [K02961]
- 126939425: 40S ribosomal protein S17-like [K02962]
- 126950774: 40S ribosomal protein S17-like [K02962]
- 126954487: 40S ribosomal protein S17-like [K02962]
- 126946587: 28S ribosomal protein S18c, mitochondrial-like [K02963]
- MRPS2 (126937045): small subunit ribosomal protein S2 [K02967]
- 126932052: 40S ribosomal protein S20-like [K02969]
- 126934380: 40S ribosomal protein S20-like [K02969]
- 126937670: 40S ribosomal protein S20-like [K02969]
- 126946730: 40S ribosomal protein S20-like [K02969]
- 126954505: 40S ribosomal protein S21-like [K02971]
- RPS23 (126957625): 40S ribosomal protein S23 [K02973]
- RPS27A (126934156): ubiquitin-small subunit ribosomal protein S27Ae [K02977]
- 126940273: ubiquitin-small subunit ribosomal protein S27Ae [K02977]
- 126941658: ubiquitin-small subunit ribosomal protein S27Ae [K02977]
- 126961706: ubiquitin-small subunit ribosomal protein S27Ae [K02977]
- RPS27L (126958010): 40S ribosomal protein S27-like [K02978]
- RPS28 (126942880): 40S ribosomal protein S28 [K02979]
- 126955159: 40S ribosomal protein S28-like [K02979]
- 126938108: 40S ribosomal protein S29-like [K02980]
- 126942136: 40S ribosomal protein S29-like [K02980]
- 126955404: 40S ribosomal protein S29 [K02980]
- 126931355: 40S ribosomal protein S2-like [K02981]
- 126945612: 40S ribosomal protein S2-like [K02981]
- 126946914: 40S ribosomal protein S2-like [K02981]
- 126958201: 40S ribosomal protein S2-like [K02981]
- FAU (126935624): small subunit ribosomal protein S30e [K02983]
- 126962011: 40S ribosomal protein S3a-like [K02984]
- 126962159: 40S ribosomal protein S3a-like [K02984]
- 126963916: 40S ribosomal protein S3a-like [K02984]
- RPS3 (126935219): small subunit ribosomal protein S3e [K02985]
- 126947181: 40S ribosomal protein S4, Y isoform X1 [K02987]
- MRPS5 (126934306): small subunit ribosomal protein S5 [K02988]
- RPS5 (126941870): 40S ribosomal protein S5 [K02989]
- 126937697: small subunit ribosomal protein S6e [K02991]
- 126941928: small subunit ribosomal protein S6e [K02991]
- 126946738: small subunit ribosomal protein S6e [K02991]
- MRPS7 (126939245): small subunit ribosomal protein S7 [K02992]
- RPS7 (126933874): 40S ribosomal protein S7 [K02993]
- 126949960: 40S ribosomal protein S8 [K02995]
- 126958860: 40S ribosomal protein S8-like [K02995]
- RPS8 (126960875): 40S ribosomal protein S8 [K02995]
- MRPS9 (126933922): small subunit ribosomal protein S9 [K02996]
- RPS9 (126943344): small subunit ribosomal protein S9e [K02997]
- RPSA (126948497): 40S ribosomal protein SA [K02998]
- 126954904: 40S ribosomal protein SA-like [K02998]
- 126962447: 40S ribosomal protein SA-like [K02998]
- RACK1 (126957114): guanine nucleotide-binding protein subunit beta-2-like 1 protein [K14753]
- AURKAIP1 (126952195): aurora kinase A-interacting protein [K16830]
- MRPS22 (126948184): small subunit ribosomal protein S22 [K17401]
- MRPS23 (126939419): small subunit ribosomal protein S23 [K17402]
- MRPS24 (126950181): small subunit ribosomal protein S24 [K17403]
- MRPS25 (126949170): small subunit ribosomal protein S25 [K17404]
- MRPS26 (126929410): small subunit ribosomal protein S26 [K17405]
- MRPS27 (126956540): small subunit ribosomal protein S27 [K17406]
- MRPS28 (126961665): small subunit ribosomal protein S28 [K17407]
- DAP3 (126934198): 28S ribosomal protein S29, mitochondrial isoform X1 [K17408]
- MRPS30 (126957197): small subunit ribosomal protein S30 [K17409]
- MRPS31 (126940339): small subunit ribosomal protein S31 [K17410]
- MRPS34 (126944729): small subunit ribosomal protein S34 [K17412]
- MRPS35 (126930072): small subunit ribosomal protein S35 [K17413]
- 126937479: alpha-ketoglutarate dehydrogenase component 4-like [K17414]
- 126937706: alpha-ketoglutarate dehydrogenase component 4-like [K17414]
- KGD4 (126956558): alpha-ketoglutarate dehydrogenase component 4 [K17414]
- MRPL37 (126962367): large subunit ribosomal protein L37 [K17418]
- MRPL38 (126939227): large subunit ribosomal protein L38 [K17419]
- MRPL39 (126950750): large subunit ribosomal protein L39 [K17420]
- MRPL41 (126937118): large subunit ribosomal protein L41 [K17422]
- MRPL42 (126930312): large subunit ribosomal protein L42 [K17423]
- MRPL43 (126963090): large subunit ribosomal protein L43 [K17424]
- MRPL44 (126932893): large subunit ribosomal protein L44 [K17425; EC 3.1.26.-]
- MRPL46 (126958924): large subunit ribosomal protein L46 [K17427]
- MRPL48 (126935227): large subunit ribosomal protein L48 [K17429]
- MRPL50 (126937788): large subunit ribosomal protein L50 [K17431]
- MRPL51 (126930460): large subunit ribosomal protein L51 [K17432]
- MRPL52 (126958353): large subunit ribosomal protein L52 [K17433]
- MRPL54 (126942839): large subunit ribosomal protein L54 [K17435]
- MRPL55 (126936907): large subunit ribosomal protein L55 [K17436]
- PTCD3 (126933398): pentatricopeptide repeat domain-containing protein 3, mitochondrial [K17659]

This pathway is Ribosome - Macaca thibetana thibetana (Pere David's macaque).
KEGG pathway mthb03010
Class: Genetic Information Processing > Translation
